Organism: Petunia axillaris
Source: MapMan bin assignment (PLAZA 5.0)

Genes assigned to this bin (2):
- Peaxi162Scf00016g01634
- Peaxi162Scf00993g00331

MapMan bin: RNA processing > mRNA silencing > miRNA pathway > AGO1-regulatory protein (SQN)
Identifier: 16.9.2.8
Parent bin: RNA processing > mRNA silencing > miRNA pathway
